A KEGG organism pathway
Organism: Niabella ginsenosidivorans (Prokaryotes > Bacteria > Bacteroidota > Niabella)
The steps and any description are KEGG's general ones. This genome's genes are matched to them by orthology.

Reaction sequence 1
(1) alpha-D-Glucose => alpha-D-Glucose 6-phosphate. ATP + alpha-D-Glucose <=> ADP + alpha-D-Glucose 6-phosphate (R01786, EC 2.7.1.2). Catalysed by glucokinase: A8C56_04575, A8C56_20365, A8C56_05400, A8C56_05435. Alternatively: Polyphosphate + alpha-D-Glucose <=> Polyphosphate + alpha-D-Glucose 6-phosphate (R02189, EC 2.7.1.63). Catalysed by polyphosphate glucokinase: A8C56_23325.
(2) alpha-D-Glucose 6-phosphate <=> D-Fructose 6-phosphate (R13199, EC 5.3.1.9). Catalysed by glucose-6-phosphate isomerase: A8C56_10690.
(3) D-Fructose 6-phosphate => D-Fructose 1,6-bisphosphate. ATP + D-Fructose 6-phosphate <=> ADP + D-Fructose 1,6-bisphosphate (R00756, EC 2.7.1.11). Catalysed by ATP-dependent phosphofructokinase / diphosphate-dependent phosphofructokinase: A8C56_08775.
(4) D-Fructose 1,6-bisphosphate <=> Glycerone phosphate + D-Glyceraldehyde 3-phosphate (R01068, EC 4.1.2.13). Catalysed by fructose-bisphosphate aldolase, class II: A8C56_08255; fructose-bisphosphate aldolase, class I: A8C56_13125.
(5) Glycerone phosphate <=> D-Glyceraldehyde 3-phosphate. D-Glyceraldehyde 3-phosphate <=> Glycerone phosphate (R01015, EC 5.3.1.1). Catalysed by triosephosphate isomerase (TIM): A8C56_06960.
(6) D-Glyceraldehyde 3-phosphate <=> 3-Phospho-D-glyceroyl phosphate. D-Glyceraldehyde 3-phosphate + Orthophosphate + NAD+ <=> 3-Phospho-D-glyceroyl phosphate + NADH + H+ (R01061, EC 1.2.1.12). Catalysed by glyceraldehyde 3-phosphate dehydrogenase (phosphorylating): A8C56_14820.
(7) 3-Phospho-D-glyceroyl phosphate <=> 3-Phospho-D-glycerate. ATP + 3-Phospho-D-glycerate <=> ADP + 3-Phospho-D-glyceroyl phosphate (R01512, EC 2.7.2.3). Catalysed by phosphoglycerate kinase: pgk (A8C56_14815).
(8) 3-Phospho-D-glycerate <=> 2-Phospho-D-glycerate. 2-Phospho-D-glycerate <=> 3-Phospho-D-glycerate (R01518, EC 5.4.2.12). Catalysed by 2,3-bisphosphoglycerate-independent phosphoglycerate mutase: A8C56_01865.
(9) 2-Phospho-D-glycerate <=> Phosphoenolpyruvate. 2-Phospho-D-glycerate <=> Phosphoenolpyruvate + H2O (R00658, EC 4.2.1.11). Catalysed by enolase 1/2/3: A8C56_16430.
(10) Phosphoenolpyruvate => Pyruvate. ATP + Pyruvate <=> ADP + Phosphoenolpyruvate (R00200, EC 2.7.1.40). Catalysed by pyruvate kinase: A8C56_08770.

Reaction sequence 2
(1) Pyruvate + Thiamin diphosphate => 2-(alpha-Hydroxyethyl)thiamine diphosphate. Pyruvate + Thiamin diphosphate <=> 2-(alpha-Hydroxyethyl)thiamine diphosphate + CO2 (R00014, EC 1.2.4.1). Catalysed by pyruvate dehydrogenase E1 component subunit alpha: A8C56_10460; pyruvate dehydrogenase E1 component subunit beta: A8C56_10640.
(2) 2-(alpha-Hydroxyethyl)thiamine diphosphate + Enzyme N6-(lipoyl)lysine <=> [Dihydrolipoyllysine-residue acetyltransferase] S-acetyldihydrolipoyllysine + Thiamin diphosphate (R03270, EC 1.2.4.1). Catalysed by pyruvate dehydrogenase E1 component subunit alpha: A8C56_10460; pyruvate dehydrogenase E1 component subunit beta: A8C56_10640.
(3) [Dihydrolipoyllysine-residue acetyltransferase] S-acetyldihydrolipoyllysine <=> Acetyl-CoA + Enzyme N6-(dihydrolipoyl)lysine. Acetyl-CoA + Enzyme N6-(dihydrolipoyl)lysine <=> CoA + [Dihydrolipoyllysine-residue acetyltransferase] S-acetyldihydrolipoyllysine (R02569, EC 2.3.1.12). Catalysed by pyruvate dehydrogenase E2 component (dihydrolipoyllysine-residue acetyltransferase): A8C56_04690.
Alternative to steps 1-3: Pyruvate => Acetyl-CoA. Pyruvate + CoA + NAD+ <=> Acetyl-CoA + CO2 + NADH + H+ (R00209, EC 1.2.1.104). Catalysed by pyruvate dehydrogenase E1 component subunit alpha: A8C56_10460; pyruvate dehydrogenase E1 component subunit beta: A8C56_10640; dihydrolipoyl dehydrogenase: A8C56_11850; pyruvate dehydrogenase E2 component (dihydrolipoyllysine-residue acetyltransferase): A8C56_04690. Alternatively: 2 Reduced ferredoxin + Acetyl-CoA + CO2 + 2 H+ <=> 2 Oxidized ferredoxin + Pyruvate + CoA (R01196, EC 1.2.7.11). Catalysed by 2-oxoglutarate/2-oxoacid ferredoxin oxidoreductase subunit alpha: A8C56_00045; 2-oxoglutarate/2-oxoacid ferredoxin oxidoreductase subunit beta: A8C56_23450.
(4) Enzyme N6-(dihydrolipoyl)lysine <=> Enzyme N6-(lipoyl)lysine. Enzyme N6-(dihydrolipoyl)lysine + NAD+ <=> Enzyme N6-(lipoyl)lysine + NADH + H+ (R07618, EC 1.8.1.4). Catalysed by dihydrolipoyl dehydrogenase: A8C56_11850.

Further reactions
Oxaloacetate => Phosphoenolpyruvate. ATP + Oxaloacetate <=> ADP + Phosphoenolpyruvate + CO2 (R00341, EC 4.1.1.49). Catalysed by phosphoenolpyruvate carboxykinase (ATP): A8C56_13540.
alpha-D-Glucose <=> beta-D-Glucose (R01602, EC 5.1.3.3). Catalysed by aldose 1-epimerase: A8C56_08290, A8C56_06905.
beta-D-Glucose => beta-D-Glucose 6-phosphate. ATP + beta-D-Glucose <=> ADP + beta-D-Glucose 6-phosphate (R01600, EC 2.7.1.2). Catalysed by glucokinase: A8C56_04575, A8C56_20365, A8C56_05400, A8C56_05435.
beta-D-Glucose => beta-D-Glucose 6-phosphate. Polyphosphate + beta-D-Glucose <=> Polyphosphate + beta-D-Glucose 6-phosphate (R02187, EC 2.7.1.63). Catalysed by polyphosphate glucokinase: A8C56_23325.
alpha-D-Glucose 6-phosphate <=> beta-D-Glucose 6-phosphate (R02739, EC 5.3.1.9). Catalysed by glucose-6-phosphate isomerase: A8C56_10690.
alpha-D-Glucose 6-phosphate <=> beta-D-Fructose 6-phosphate (R02740, EC 5.3.1.9). Catalysed by glucose-6-phosphate isomerase: A8C56_10690.
D-Fructose 6-phosphate <=> D-Fructose 1,6-bisphosphate. Diphosphate + D-Fructose 6-phosphate <=> Orthophosphate + D-Fructose 1,6-bisphosphate (R00764, EC 2.7.1.90). Catalysed by ATP-dependent phosphofructokinase / diphosphate-dependent phosphofructokinase: A8C56_08775.
Pyruvate <=> Phosphoenolpyruvate. ATP + Pyruvate + H2O <=> AMP + Phosphoenolpyruvate + Orthophosphate (R00199, EC 2.7.9.2). Catalysed by pyruvate, water dikinase: A8C56_07475.
Acetate => Acetyl-CoA. ATP + Acetate + CoA <=> AMP + Diphosphate + Acetyl-CoA (R00235, EC 6.2.1.1). Catalysed by acetyl-CoA synthetase: A8C56_02455.
Acetaldehyde <=> Acetate. Acetaldehyde + NAD+ + H2O <=> Acetate + NADH + H+ (R00710, EC 1.2.1.3). Catalysed by aldehyde dehydrogenase (NAD+): A8C56_17435.
Ethanol <=> Acetaldehyde. Ethanol + NADP+ <=> Acetaldehyde + NADPH + H+ (R00746, EC 1.1.1.2). Catalysed by alcohol dehydrogenase (NADP+): A8C56_22725.
Ethanol <=> Acetaldehyde. Ethanol + NAD+ <=> Acetaldehyde + NADH + H+ (R00754, EC 1.1.1.1). Catalysed by alcohol dehydrogenase, propanol-preferring: A8C56_07455.
D-Glucose 1-phosphate => alpha-D-Glucose. D-Glucose 1-phosphate + H2O <=> alpha-D-Glucose + Orthophosphate (R00947, EC 3.1.3.10). Catalysed by glucose-1-phosphatase: A8C56_23290.
D-Glucose 1-phosphate <=> alpha-D-Glucose 6-phosphate (R00959, EC 5.4.2.2). Catalysed by phosphoglucomutase: A8C56_06025.

This pathway is Glycolysis / Gluconeogenesis - Niabella ginsenosidivorans.
KEGG pathway nia00010
Class: Metabolism > Carbohydrate metabolism

Modules complete in this genome
Glycolysis, core module involving three-carbon compounds (M00002)
Glycolysis (Embden-Meyerhof pathway), glucose => pyruvate (M00001)
Pyruvate oxidation, pyruvate => acetyl-CoA (M00307)
